# Protein homeostasis > ubiquitin-proteasome system > 26S proteasome > 20S core particle > alpha-type components

Organism: Oryza alta
Source: MapMan bin assignment (PLAZA 5.0)

Protein homeostasis > ubiquitin-proteasome system > 26S proteasome > 20S core particle > alpha-type components > component alpha type-1 (3):
GWHGAZTO045010, GWHGAZTO022432, GWHGAZTO092527

Protein homeostasis > ubiquitin-proteasome system > 26S proteasome > 20S core particle > alpha-type components > component alpha type-2 (4):
GWHGAZTO071338 GWHGAZTO074480 GWHGAZTO019672 GWHGAZTO024357

Protein homeostasis > ubiquitin-proteasome system > 26S proteasome > 20S core particle > alpha-type components > component alpha type-3 (4):
GWHGAZTO037160, GWHGAZTO037104, GWHGAZTO085966, GWHGAZTO086027

Protein homeostasis > ubiquitin-proteasome system > 26S proteasome > 20S core particle > alpha-type components > component alpha type-4 (4):
GWHGAZTO049671, GWHGAZTO052489, GWHGAZTO096244, GWHGAZTO098888

Protein homeostasis > ubiquitin-proteasome system > 26S proteasome > 20S core particle > alpha-type components > component alpha type-5 (2):
GWHGAZTO012734 GWHGAZTO064767

Protein homeostasis > ubiquitin-proteasome system > 26S proteasome > 20S core particle > alpha-type components > component alpha type-6 (2):
- GWHGAZTO068166
- GWHGAZTO016448

Protein homeostasis > ubiquitin-proteasome system > 26S proteasome > 20S core particle > alpha-type components > component alpha type-7 (4):
GWHGAZTO035497 GWHGAZTO005588 GWHGAZTO057931 GWHGAZTO084405

Identifier: 19.2.5.1.1
Parent bin: Protein homeostasis > ubiquitin-proteasome system > 26S proteasome > 20S core particle
Child terms with annotated genes: Protein homeostasis > ubiquitin-proteasome system > 26S proteasome > 20S core particle > alpha-type components > component alpha type-1 (3); Protein homeostasis > ubiquitin-proteasome system > 26S proteasome > 20S core particle > alpha-type components > component alpha type-2 (4); Protein homeostasis > ubiquitin-proteasome system > 26S proteasome > 20S core particle > alpha-type components > component alpha type-3 (4); Protein homeostasis > ubiquitin-proteasome system > 26S proteasome > 20S core particle > alpha-type components > component alpha type-4 (4); Protein homeostasis > ubiquitin-proteasome system > 26S proteasome > 20S core particle > alpha-type components > component alpha type-5 (2); Protein homeostasis > ubiquitin-proteasome system > 26S proteasome > 20S core particle > alpha-type components > component alpha type-6 (2); Protein homeostasis > ubiquitin-proteasome system > 26S proteasome > 20S core particle > alpha-type components > component alpha type-7 (4)
